Organism: Chelonobacter oris. Proteins placed by automatic annotation (unreviewed entries).

Sub-pathway: XMP from xanthine
Step 1 of 1: xanthine phosphoribosyltransferase (EC 2.4.2.22); hypoxanthine phosphoribosyltransferase (EC 2.4.2.8). Genes: gpt (OA57_10500, A0A0A3APM4)
  XMP + diphosphate = xanthine + 5-phospho-alpha-D-ribose 1-diphosphate [RHEA:10800]
  IMP + diphosphate = hypoxanthine + 5-phospho-alpha-D-ribose 1-diphosphate [RHEA:17973]
  GMP + diphosphate = guanine + 5-phospho-alpha-D-ribose 1-diphosphate [RHEA:25424]

Pathway: XMP biosynthesis via salvage pathway (purine metabolism) in Chelonobacter oris.
